One subsystem of AGORA2 Yersinia frederiksenii ATCC 33641, a genome-scale metabolic model of Yersinia frederiksenii ATCC 33641, version 2.01: 8 reactions and 11 genes.

reaction | equation | compartment | EC | gene rule | PMID
N-acetylglutamate synthase | Acetyl-CoA + L-glutamate → N-acetyl-L-glutamate(2-) + Coenzyme A + proton | cytosol | 2.3.1.1 | 349966.5.670_1.peg | -
Acetylornithine deacetylase, reversible | N(2)-acetyl-L-ornithine + Water ⇌ Acetate + Ornithine | cytosol | 3.5.1.14, 3.5.1.16 | 349966.5.2426_8.peg or 349966.5.399_10.peg | -
ornithine carbamoyltransferase | Carbamoyl phosphate + Ornithine ⇌ L-citrulline + proton + hydrogenphosphate | cytosol | 2.1.3.3 | 349966.5.1070_21.peg | -
Ornithine Decarboxylase | proton + Ornithine → Carbon dioxide + Putrescine | cytosol | 4.1.1.17 | (g.1009.peg.323 or g.1009.peg.1769 or g.1009.peg.806) or g.1009.peg.872 | -
Spermidine Synthase | S-Adenosylmethioninamine + Putrescine → 5-Methylthioadenosine + proton + Spermidine | cytosol | 2.5.1.16 | g.1009.peg.830 | -
N-acetyl-g-glutamyl-phosphate reductase | 2-acetamido-5-oxopentanoate + Nicotinamide adenine dinucleotide phosphate + hydrogenphosphate ⇌ N-acetyl-L-gamma-glutamyl phosphate(3-) + proton + Nicotinamide adenine dinucleotide phosphate - reduced | cytosol | 1.2.1.38 | 349966.5.3130_5.peg | -
Arginase | L-arginine + Water → Ornithine + Urea | cytosol | 3.5.3.1 | g.1009.peg.3881 | -
L-Glutamate 5-Semialdehyde Dehydratase (Spontaneous) | L-Glutamate 5-semialdehyde → 1-Pyrroline-5-carboxylate + Water + proton | cytosol | - | - | -

Genes: 349966.5.670_1.peg, 349966.5.2426_8.peg, 349966.5.399_10.peg, 349966.5.3130_5.peg, g.1009.peg.3881, 349966.5.1070_21.peg, g.1009.peg.323, g.1009.peg.1769, g.1009.peg.806, g.1009.peg.872, g.1009.peg.830

Subsystem: Urea cycle